Phosphatidylcholine biosynthesis in Vanrija humicola

Class: Phospholipid metabolism. Proteins placed by automatic annotation (unreviewed entries).

Member: phosphatidylethanolamine N-methyltransferase (EC 2.1.1.17). Genes: VHUM_00288 (A0A7D8ZI43)
  a 1,2-diacyl-sn-glycero-3-phosphoethanolamine + S-adenosyl-L-methionine = a 1,2-diacyl-sn-glycero-3-phospho-N-methylethanolamine + S-adenosyl-L-homocysteine + H(+) [RHEA:11164]
Member: phosphatidyl-N-methylethanolamine N-methyltransferase (EC 2.1.1.71). Genes: VHUM_00801 (A0A7D8Z6B4)
  a 1,2-diacyl-sn-glycero-3-phospho-N,N-dimethylethanolamine + S-adenosyl-L-methionine = a 1,2-diacyl-sn-glycero-3-phosphocholine + S-adenosyl-L-homocysteine + H(+) [RHEA:32739]
  a 1,2-diacyl-sn-glycero-3-phospho-N-methylethanolamine + S-adenosyl-L-methionine = a 1,2-diacyl-sn-glycero-3-phospho-N,N-dimethylethanolamine + S-adenosyl-L-homocysteine + H(+) [RHEA:32735]
